Organism: Anthoceros agrestis
Source: MapMan bin assignment (PLAZA 5.0)

Genes assigned to this bin (10):
AagrBONN_evm.TU.Sc2ySwM_344.3875, AagrBONN_evm.TU.Sc2ySwM_228.3481, AagrBONN_evm.TU.Sc2ySwM_228.5664, AagrBONN_evm.TU.Sc2ySwM_369.444, AagrBONN_evm.TU.Sc2ySwM_368.2797, AagrBONN_evm.TU.Sc2ySwM_228.3760, AagrBONN_evm.TU.Sc2ySwM_362.1685, AagrBONN_evm.TU.Sc2ySwM_117.1571, AagrBONN_evm.TU.Sc2ySwM_228.1884, AagrBONN_evm.TU.Sc2ySwM_228.1801

MapMan bin: Vesicle trafficking > post-Golgi trafficking > vesicle tethering > RAB-GTPase activation > RAB-GTPase-activating protein (RAB-GAP)
Identifier: 22.3.4.2.1
Parent bin: Vesicle trafficking > post-Golgi trafficking > vesicle tethering > RAB-GTPase activation
